Lipoprotein biosynthesis (N-acyl transfer) in Humisphaera borealis

Class: Protein modification. Proteins placed by automatic annotation (unreviewed entries).

Member: apolipoprotein N-acyltransferase (EC 2.3.1.269). Genes: lnt (IPV69_15830, A0A7M2WSH0)
  N-terminal S-1,2-diacyl-sn-glyceryl-L-cysteinyl-[lipoprotein] + a glycerophospholipid = N-acyl-S-1,2-diacyl-sn-glyceryl-L-cysteinyl-[lipoprotein] + a 2-acyl-sn-glycero-3-phospholipid + H(+) [RHEA:48228]
